One subsystem of EMBL GEMs Gordonia effusa NBRC 100432, a genome-scale metabolic model of Gordonia effusa NBRC 100432: 5 reactions and 6 genes.
The model file names no subsystems; reactions are grouped by the subsystem or pathway that their identifiers have in BiGG, VMH, KEGG or MetaCyc, so a group may be only a fragment of its pathway.

1. Glutamine synthetase, EC 6.3.1.2
   ATP + L-Glutamate + Ammonium → ADP + L-Glutamine + H+ + Phosphate  (cytosol)
   Genes: WP_007316321.1

2. Glutaminase, EC 6.3.5.5
   L-Glutamine + H2O → L-Glutamate + Ammonium  (cytosol)
   Genes: WP_007317871.1

3. Glutamate Decarboxylase, EC 4.1.1.15
   L-Glutamate + H+ → 4-Aminobutanoate + CO2  (cytosol)
   Genes: WP_007316921.1

4. Glutamate dehydrogenase (NADP), EC 1.4.1.4
   L-Glutamate + H2O + NADP+ ⇌ 2-Oxoglutarate + H+ + NADPH + Ammonium  (cytosol)
   Genes: WP_007315824.1

5. Glutamate synthase (NADPH), EC 1.4.1.13
   2-Oxoglutarate + L-Glutamine + H+ + NADPH → 2 L-Glutamate + NADP+  (cytosol)
   Genes: WP_007319157.1 and WP_007319158.1

Subsystem: Glutamate metabolism